Target: Fbxl15
Organism: Mus musculus (translated from human by orthology)
Evidence: text mining, prediction, high-throughput screens or automatic expansion of pathway diagrams; not curated as such by hand
Identifier: Q91W61
Protein name: F-box/LRR-repeat protein 15

Text-mined or predicted regulation:
1. Transcription factors without a cited paper, each regulates transcription of Fbxl15: Cebpb, Foxa1, Rad21, Smc3 [ENCODE-distal]; Ctcf [ENCODE-distal, PAZAR, DoRothEA confidence D]; E2f4, Ets1, Stat1, Tfap2c, Znf263 [PAZAR, DoRothEA confidence D]; Nrf1 [HOCOMOCO, JASPAR, ReMap, DoRothEA confidence C]; Zbtb11 [ReMap, DoRothEA confidence D]